Cellular respiration > oxidative phosphorylation > NADH dehydrogenase complex > module N (electron input)
Citrus clementina, MapMan bin assignment (PLAZA 5.0)

Identifier: 2.4.1.1
Parent bin: Cellular respiration > oxidative phosphorylation > NADH dehydrogenase complex
Child terms with annotated genes: Cellular respiration > oxidative phosphorylation > NADH dehydrogenase complex > module N (electron input) > component NQO1 (1); Cellular respiration > oxidative phosphorylation > NADH dehydrogenase complex > module N (electron input) > component NQO2 (1); Cellular respiration > oxidative phosphorylation > NADH dehydrogenase complex > module N (electron input) > component NQO3 (1)

Cellular respiration > oxidative phosphorylation > NADH dehydrogenase complex > module N (electron input) > component NQO1 (1):
LOC18045249

Cellular respiration > oxidative phosphorylation > NADH dehydrogenase complex > module N (electron input) > component NQO2 (1):
- LOC18046347 (NADH dehydrogenase [ubiquinone] flavoprotein 2, mitochondrial)

Cellular respiration > oxidative phosphorylation > NADH dehydrogenase complex > module N (electron input) > component NQO3 (1):
- LOC18046056 (NADH dehydrogenase [ubiquinone] iron-sulfur protein 1, mitochondrial)
